A0A8I5ZSF8
Organism: Rattus norvegicus (translated from human by orthology)
Identifier: A0A8I5ZSF8

Regulation collected from pathway and interaction resources:
- Binding partners, no direction known: A0A8I5ZSF8 [DIP, HINT, IntAct; PMID 20462490, 18400753, 18768467, 24157440, 9990143]